XMP biosynthesis via de novo pathway in Klenkia brasiliensis

Class: Purine metabolism. Proteins placed by automatic annotation (unreviewed entries).

Sub-pathway: XMP from IMP
Step 1 of 1: IMP dehydrogenase (EC 1.1.1.205). Genes: guaB (SAMN05660324_1791, A0A1G7R7P1)
  IMP + NAD(+) + H2O = XMP + NADH + H(+) [RHEA:11708]
